# Vesicle trafficking > post-Golgi trafficking > vesicle tethering > RAB5-RAB7-dependent pathway > RAB5 nucleotide exchange factor (VPS9)

Organism: Populus trichocarpa
Source: MapMan bin assignment (PLAZA 5.0)

Genes assigned to this bin (4):
- LOC18108389 (vacuolar protein sorting-associated protein 9A)
- LOC7469119 (vacuolar protein sorting-associated protein 9A)
- Potri.013G092100
- Potri.013G092250

Identifier: 22.3.4.5.2
Parent bin: Vesicle trafficking > post-Golgi trafficking > vesicle tethering > RAB5-RAB7-dependent pathway
